A KEGG organism pathway
Organism: Caulobacter sp. K31 (Prokaryotes > Bacteria > Alphaproteobacteria > Caulobacter)
Derived from the reference map by orthology, which does not show that the pathway is active here.

Reactions:
3-Hydroxy-3-(4-methylpent-3-en-1-yl)glutaryl-CoA => 7-Methyl-3-oxo-6-octenoyl-CoA. 3-Hydroxy-3-(4-methylpent-3-en-1-yl)glutaryl-CoA <=> 7-Methyl-3-oxo-6-octenoyl-CoA + Acetate (R08090, EC 4.1.3.4). Catalysed by hydroxymethylglutaryl-CoA lyase: Caul_4523.
7-Methyl-3-oxo-6-octenoyl-CoA => 5-Methylhex-4-enoyl-CoA. 7-Methyl-3-oxo-6-octenoyl-CoA + CoA <=> 5-Methylhex-4-enoyl-CoA + Acetyl-CoA (R08091, EC 2.3.1.16). Catalysed by acetyl-CoA acyltransferase: Caul_5088, Caul_1897.
(2E)-5-Methylhexa-2,4-dienoyl-CoA => 3-Hydroxy-5-methylhex-4-enoyl-CoA. (2E)-5-Methylhexa-2,4-dienoyl-CoA + H2O <=> 3-Hydroxy-5-methylhex-4-enoyl-CoA (R08093, EC 4.2.1.17). Catalysed by 3-hydroxyacyl-CoA dehydrogenase / enoyl-CoA hydratase / 3-hydroxybutyryl-CoA epimerase: Caul_0125.
3-Hydroxy-5-methylhex-4-enoyl-CoA => 5-Methyl-3-oxo-4-hexenoyl-CoA. 3-Hydroxy-5-methylhex-4-enoyl-CoA + NAD+ <=> 5-Methyl-3-oxo-4-hexenoyl-CoA + NADH + H+ (R08094, EC 1.1.1.35). Catalysed by 3-hydroxyacyl-CoA dehydrogenase / enoyl-CoA hydratase / 3-hydroxybutyryl-CoA epimerase: Caul_0125.
5-Methyl-3-oxo-4-hexenoyl-CoA => 3-Methylcrotonyl-CoA. 5-Methyl-3-oxo-4-hexenoyl-CoA + CoA <=> 3-Methylcrotonyl-CoA + Acetyl-CoA (R08095, EC 2.3.1.16). Catalysed by acetyl-CoA acyltransferase: Caul_5088, Caul_1897.
cis-2-Methyl-5-isopropylhexa-2,5-dienoyl-CoA => 3-Hydroxy-2,6-dimethyl-5-methylene-heptanoyl-CoA. cis-2-Methyl-5-isopropylhexa-2,5-dienoyl-CoA + H2O <=> 3-Hydroxy-2,6-dimethyl-5-methylene-heptanoyl-CoA (R06411, EC 4.2.1.17). Catalysed by 3-hydroxyacyl-CoA dehydrogenase / enoyl-CoA hydratase / 3-hydroxybutyryl-CoA epimerase: Caul_0125.
trans-2-Methyl-5-isopropylhexa-2,5-dienoyl-CoA => 3-Hydroxy-2,6-dimethyl-5-methylene-heptanoyl-CoA. trans-2-Methyl-5-isopropylhexa-2,5-dienoyl-CoA + H2O <=> 3-Hydroxy-2,6-dimethyl-5-methylene-heptanoyl-CoA (R06412, EC 4.2.1.17). Catalysed by 3-hydroxyacyl-CoA dehydrogenase / enoyl-CoA hydratase / 3-hydroxybutyryl-CoA epimerase: Caul_0125.
Links (R)-(+)-Citronellal and Citronellate. (R)-(+)-Citronellal + NAD+ + H2O <=> Citronellate + NADH + H+ (R08087, EC 1.2.1.-). Catalysed by citronellol/citronellal dehydrogenase: Caul_0688.
Links (S)-(-)-Citronellal and Citronellate. (S)-(-)-Citronellal + NAD+ + H2O <=> Citronellate + NADH + H+ (R08096, EC 1.2.1.-). Catalysed by citronellol/citronellal dehydrogenase: Caul_0688.
Links beta-Citronellol and (R)-(+)-Citronellal. beta-Citronellol + NAD+ <=> (R)-(+)-Citronellal + NADH + H+ (R10125, EC 1.1.1.-). Catalysed by citronellol/citronellal dehydrogenase: Caul_0688.
Links (-)-Citronellol and (S)-(-)-Citronellal. (-)-Citronellol + NAD+ <=> (S)-(-)-Citronellal + NADH + H+ (R10126, EC 1.1.1.-). Catalysed by citronellol/citronellal dehydrogenase: Caul_0688.

The pathway described above: Pinene, camphor and geraniol degradation - Caulobacter sp. K31
KEGG pathway cak00907
Class: Metabolism > Metabolism of terpenoids and polyketides
